# Lysine degradation - Leishmania panamensis
KEGG pathway lpan00310
Organism: Leishmania panamensis (Eukaryotes > Protists > Euglenozoa > Kinetoplasts)
Genes are placed on KEGG's reference pathway by orthology. The organism may not use every step.
Only part of this genome's gene assignments is listed here.
Class: Metabolism > Amino acid metabolism

Reactions
5-Oxopentanoate <=> Glutarate. 5-Oxopentanoate + NAD+ + H2O <=> Glutarate + NADH + H+ (R02401, EC 1.2.1.20). Catalysed by succinate-semialdehyde dehydrogenase / glutarate-semialdehyde dehydrogenase: LPMP_351810.
Crotonoyl-CoA => (S)-3-Hydroxybutanoyl-CoA. (S)-3-Hydroxybutanoyl-CoA <=> Crotonoyl-CoA + H2O (R03026, EC 4.2.1.17). Catalysed by enoyl-CoA hydratase: LPMP_292330.
(S)-3-Hydroxybutanoyl-CoA <=> Acetoacetyl-CoA. (S)-3-Hydroxybutanoyl-CoA + NAD+ <=> Acetoacetyl-CoA + NADH + H+ (R01975, EC 1.1.1.35). Catalysed by 3-hydroxyacyl-CoA dehydrogenase: LPMP_351170.
[Dihydrolipoyllysine-residue succinyltransferase] S-glutaryldihydrolipoyllysine => Glutaryl-CoA. Glutaryl-CoA + Enzyme N6-(dihydrolipoyl)lysine <=> CoA + [Dihydrolipoyllysine-residue succinyltransferase] S-glutaryldihydrolipoyllysine (R02571, EC 2.3.1.61). Catalysed by 2-oxoglutarate dehydrogenase E2 component (dihydrolipoamide succinyltransferase): LPMP_282560.
Enzyme N6-(dihydrolipoyl)lysine => Enzyme N6-(lipoyl)lysine. Enzyme N6-(dihydrolipoyl)lysine + NAD+ <=> Enzyme N6-(lipoyl)lysine + NADH + H+ (R07618, EC 1.8.1.4). Catalysed by dihydrolipoyl dehydrogenase: GCVL-1 (LPMP_291840), LPMP_312470, LPMP_312480, GCVL-2 (LPMP_323490).
4-Trimethylammoniobutanal => 4-Trimethylammoniobutanoate. 4-Trimethylammoniobutanal + NAD+ + H2O <=> 4-Trimethylammoniobutanoate + NADH + H+ (R03283, EC 1.2.1.3). Catalysed by aldehyde dehydrogenase (NAD+): ALDH2 (LPMP_251150).
